Organism: Klebsiella aerogenes KCTC 2190. Proteins placed by automatic annotation (unreviewed entries).

Sub-pathway: IMP from 5-formamido-1-(5-phospho-D-ribosyl)imidazole-4-carboxamide
Step 1 of 1: IMP cyclohydrolase (EC 3.5.4.10); phosphoribosylaminoimidazolecarboxamide formyltransferase (EC 2.1.2.3). Genes: purH (EAE_08240, A0A0H3FPY5)
  IMP + H2O = 5-formamido-1-(5-phospho-D-ribosyl)imidazole-4-carboxamide [RHEA:18445]
  (6R)-10-formyltetrahydrofolate + 5-amino-1-(5-phospho-beta-D-ribosyl)imidazole-4-carboxamide = 5-formamido-1-(5-phospho-D-ribosyl)imidazole-4-carboxamide + (6S)-5,6,7,8-tetrahydrofolate [RHEA:22192]

Sub-pathway: N(1)-(5-phospho-D-ribosyl)glycinamide from 5-phospho-alpha-D-ribose 1-diphosphate
Step 1 of 2: amidophosphoribosyltransferase (EC 2.4.2.14). Genes: purF (EAE_24560, A0A0H3FVL3)
  5-phospho-beta-D-ribosylamine + L-glutamate + diphosphate = 5-phospho-alpha-D-ribose 1-diphosphate + L-glutamine + H2O [RHEA:14905]
Step 2 of 2: phosphoribosylamine--glycine ligase (EC 6.3.4.13). Genes: purD (EAE_08235, A0A0H3FPD1)
  5-phospho-beta-D-ribosylamine + glycine + ATP = N(1)-(5-phospho-beta-D-ribosyl)glycinamide + ADP + phosphate + H(+) [RHEA:17453]

Sub-pathway: N(2)-formyl-N(1)-(5-phospho-D-ribosyl)glycinamide from N(1)-(5-phospho-D-ribosyl)glycinamide (10-formyl THF route)
Step 1 of 1: phosphoribosylglycinamide formyltransferase 1 (EC 2.1.2.2). Genes: purN (EAE_00595, A0A0H3FQ91)
  N(1)-(5-phospho-beta-D-ribosyl)glycinamide + (6R)-10-formyltetrahydrofolate = N(2)-formyl-N(1)-(5-phospho-beta-D-ribosyl)glycinamide + (6S)-5,6,7,8-tetrahydrofolate + H(+) [RHEA:15053]

Sub-pathway: N(2)-formyl-N(1)-(5-phospho-D-ribosyl)glycinamide from N(1)-(5-phospho-D-ribosyl)glycinamide (formate route)
Step 1 of 1: phosphoribosylglycinamide formyltransferase 2 (EC 6.3.1.21). Genes: purT (EAE_22795, A0A0H3FUJ8)
  N(1)-(5-phospho-beta-D-ribosyl)glycinamide + formate + ATP = N(2)-formyl-N(1)-(5-phospho-beta-D-ribosyl)glycinamide + ADP + phosphate + H(+) [RHEA:24829]

Sub-pathway: 5-amino-1-(5-phospho-D-ribosyl)imidazole from N(2)-formyl-N(1)-(5-phospho-D-ribosyl)glycinamide
Step 1 of 2: phosphoribosylformylglycinamidine synthase (EC 6.3.5.3). Genes: purL (EAE_00860, A0A0H3FL23)
  N(2)-formyl-N(1)-(5-phospho-beta-D-ribosyl)glycinamide + L-glutamine + ATP + H2O = 2-formamido-N(1)-(5-O-phospho-beta-D-ribosyl)acetamidine + L-glutamate + ADP + phosphate + H(+) [RHEA:17129]
Step 2 of 2: phosphoribosylformylglycinamidine cyclo-ligase (EC 6.3.3.1). Genes: purM (EAE_00590, A0A0H3FIF8)
  2-formamido-N(1)-(5-O-phospho-beta-D-ribosyl)acetamidine + ATP = 5-amino-1-(5-phospho-beta-D-ribosyl)imidazole + ADP + phosphate + H(+) [RHEA:23032]

Sub-pathway: 5-amino-1-(5-phospho-D-ribosyl)imidazole-4-carboxylate from 5-amino-1-(5-phospho-D-ribosyl)imidazole (N5-CAIR route)
Step 1 of 2: 5-(carboxyamino)imidazole ribonucleotide synthase (EC 6.3.4.18). Genes: purK (EAE_13115, A0A0H3FXH6)
  5-amino-1-(5-phospho-beta-D-ribosyl)imidazole + hydrogencarbonate + ATP = 5-carboxyamino-1-(5-phospho-D-ribosyl)imidazole + ADP + phosphate + 2 H(+) [RHEA:19317]
Step 2 of 2: 5-(carboxyamino)imidazole ribonucleotide mutase (EC 5.4.99.18). Genes: purE (EAE_13120, A0A0H3FPP4)
  5-carboxyamino-1-(5-phospho-D-ribosyl)imidazole + H(+) = 5-amino-1-(5-phospho-D-ribosyl)imidazole-4-carboxylate [RHEA:13193]

Sub-pathway: 5-amino-1-(5-phospho-D-ribosyl)imidazole-4-carboxamide from 5-amino-1-(5-phospho-D-ribosyl)imidazole-4-carboxylate
Step 1 of 2: phosphoribosylaminoimidazolesuccinocarboxamide synthase (EC 6.3.2.6). Genes: purC (EAE_00520, A0A0H3FQ79)
  5-amino-1-(5-phospho-D-ribosyl)imidazole-4-carboxylate + L-aspartate + ATP = (2S)-2-[5-amino-1-(5-phospho-beta-D-ribosyl)imidazole-4-carboxamido]succinate + ADP + phosphate + 2 H(+) [RHEA:22628]
Step 2 of 2: adenylosuccinate lyase (EC 4.3.2.2). Genes: EAE_16565 (A0A0H3FUG3)
  N(6)-(1,2-dicarboxyethyl)-AMP = fumarate + AMP [RHEA:16853]
  (2S)-2-[5-amino-1-(5-phospho-beta-D-ribosyl)imidazole-4-carboxamido]succinate = 5-amino-1-(5-phospho-beta-D-ribosyl)imidazole-4-carboxamide + fumarate [RHEA:23920]

Sub-pathway: formate from 10-formyl-5,6,7,8-tetrahydrofolate
Step 1 of 1: formyltetrahydrofolate deformylase (EC 3.5.1.10). Genes: purU (EAE_16860, A0A0H3FRL0)
  (6R)-10-formyltetrahydrofolate + H2O = (6S)-5,6,7,8-tetrahydrofolate + formate + H(+) [RHEA:19833]

Pathway: IMP biosynthesis via de novo pathway (purine metabolism) in Klebsiella aerogenes KCTC 2190.
